Coenzyme F420 biosynthesis in Streptomyces venezuelae ATCC 10712

Class: Cofactor biosynthesis. Proteins placed by automatic annotation (unreviewed entries).

Member: 2-phospho-L-lactate transferase (EC 2.7.8.28). Genes: fbiA (SVEN_2778, F2R613)
  enolpyruvoyl-2-diphospho-5'-guanosine + 7,8-didemethyl-8-hydroxy-5-deazariboflavin = dehydro coenzyme F420-0 + GMP + H(+) [RHEA:27510]
Member: phosphoenolpyruvate guanylyltransferase (EC 2.7.7.105). Genes: fbiD (SVEN_5249, F2R5D1)
  phosphoenolpyruvate + GTP + H(+) = enolpyruvoyl-2-diphospho-5'-guanosine + diphosphate [RHEA:30519]
Member: coenzyme F420-1:gamma-L-glutamate ligase (EC 6.3.2.34); coenzyme F420-0:L-glutamate ligase (EC 6.3.2.31); dehydro coenzyme F420 reductase (EC 1.3.8.17). Genes: fbiB (SVEN_2779, F2R614)
  oxidized coenzyme F420-1 + GTP + L-glutamate = oxidized coenzyme F420-2 + GDP + phosphate + H(+) [RHEA:30523]
  oxidized coenzyme F420-0 + GTP + L-glutamate = oxidized coenzyme F420-1 + GDP + phosphate + H(+) [RHEA:30555]
  oxidized coenzyme F420-0 + FMN + H(+) = dehydro coenzyme F420-0 + FMNH2 [RHEA:60360]
